2-aminoethylphosphonate degradation I in Oribacterium sp. NK2B42
Subsystem of Oribacterium_sp._NK2B42_[OrispNK2B42_FD]-draft (thh32/MiMiC2), a genome-scale metabolic model of Oribacterium sp. NK2B42. It holds 3 reactions and 1 gene.

1. acetaldehyde:NAD+ oxidoreductase (CoA-acetylating) (rxn00171_c0), EC 1.2.1.10
   NAD + CoA + Acetaldehyde <=> H+ + NADH + Acetyl-CoA  (cytosol)
   Genes: scaffold00020_25610_23040

2. butanal:NAD+ oxidoreductase (CoA-acylating) (rxn00869_c0), EC 1.2.1.10
   NAD + CoA + Butanal <=> H+ + NADH + Butyryl-CoA  (cytosol)
   Genes: scaffold00020_25610_23040

3. (2-Aminoethyl)phosphonate:pyruvate aminotransferase (rxn02900_c0), EC 2.6.1.37
   Pyruvate + Ciliatine <=> L-Alanine + Phosphonoacetaldehyde  (cytosol)